Gut microbiome atlas model msp_0786: genome-scale metabolic model of unclassified Muribaculaceae (metagenomic species pangenome msp_0786)
An automatically built model of a metagenomic species pangenome from the Human Gut Microbiome Atlas. It has no gene rules.

The model has 1555 reactions, 1540 metabolites and 0 genes. Metabolites by compartment: cytosol 1396, boundary 143, extracellularC 1.
The model file names no subsystems; reactions are grouped by the subsystem or pathway that their identifiers have in BiGG, VMH, KEGG or MetaCyc, so a group may be only a fragment of its pathway.

Subsystems (reactions, genes):
- Reactions with no subsystem: 460, 0
- Transport: 154, 0
- Exchange and demand reactions: 135, 0
- Purine metabolism: 66, 0
- Pyrimidine metabolism: 48, 0
- Fatty acid biosynthesis: 47, 0
- Porphyrin and chlorophyll metabolism: 22, 0
- Amino sugar and nucleotide sugar metabolism: 19, 0
- Glycine, serine and threonine metabolism: 19, 0
- Galactose metabolism: 19, 0
- Cysteine and methionine metabolism: 18, 0
- Aminoacyl-tRNA biosynthesis: 18, 0
- Pentose and glucuronate interconversions: 17, 0
- Terpenoid backbone biosynthesis: 17, 0
- Glycolysis / Gluconeogenesis: 16, 0
- Starch and sucrose metabolism: 16, 0
- One carbon pool by folate: 16, 0
- Nicotinate and nicotinamide metabolism: 15, 0
- Alanine, aspartate and glutamate metabolism: 15, 0
- Arginine and proline metabolism: 15, 0
- Pentose phosphate pathway: 14, 0
- Pyruvate metabolism: 12, 0
- Folate biosynthesis: 12, 0
- Lysine biosynthesis: 12, 0
- Lipopolysaccharide biosynthesis: 12, 0
- Pantothenate and CoA biosynthesis: 11, 0
- Phenylalanine, tyrosine and tryptophan biosynthesis: 11, 0
- Ubiquinone and other terpenoid-quinone biosynthesis: 11, 0
- Glycerophospholipid metabolism: 11, 0
- Drug metabolism - other enzymes: 11, 0
- Riboflavin metabolism: 10, 0
- Histidine metabolism: 10, 0
- Fatty Acid Degradation: 10, 0
- Thiamine metabolism: 9, 0
- Glycerolipid metabolism: 9, 0
- Butanoate metabolism: 9, 0
- Glyoxylate and dicarboxylate metabolism: 8, 0
- Peptidoglycan biosynthesis: 8, 0
- Vitamin B6 metabolism: 7, 0
- Phenylalanine metabolism: 7, 0
- Streptomycin biosynthesis: 7, 0
- Citrate cycle (TCA cycle): 7, 0
- Valine, leucine and isoleucine degradation: 7, 0
- Fructose and mannose metabolism: 7, 0
- Propanoate metabolism: 7, 0
- Benzoate degradation: 6, 0
- Tryptophan metabolism: 6, 0
- beta-Alanine metabolism: 5, 0
- Glutathione metabolism: 5, 0
- Methane metabolism: 5, 0
- Inositol phosphate metabolism: 5, 0
- Valine, leucine and isoleucine biosynthesis: 5, 0
- D-Glutamine and D-glutamate metabolism: 4, 0
- Sulfur metabolism: 4, 0
- Phosphonate and phosphinate metabolism: 4, 0
- Sphingolipid metabolism: 4, 0
- Ascorbate and aldarate metabolism: 4, 0
- Primary bile acid biosynthesis: 4, 0
- alpha-Linolenic acid metabolism: 4, 0
- Nitrogen metabolism: 3, 0
- Biotin metabolism: 3, 0
- Aminobenzoate degradation: 3, 0
- Selenocompound metabolism: 3, 0
- Ether lipid metabolism: 3, 0
- Lipoic acid metabolism: 3, 0
- Nitrotoluene degradation: 3, 0
- Taurine and hypotaurine metabolism: 2, 0
- D-Alanine metabolism: 2, 0
- Carbon fixation in photosynthetic organisms: 2, 0
- L-idonate degradation: 2, 0
- Cyanoamino acid metabolism: 2, 0
- enterobacterial common antigen biosynthesis: 2, 0
- Phenylpropanoid biosynthesis: 2, 0
- Chlorocyclohexane and chlorobenzene degradation: 2, 0
- Styrene degradation: 2, 0
- Butirosin and neomycin biosynthesis: 2, 0
- Polyketide sugar unit biosynthesis: 2, 0
- Naphthalene degradation: 2, 0
- adenosylcobalamin biosynthesis II (aerobic): 2, 0
- Glycosphingolipid biosynthesis - ganglio series: 2, 0
- superpathway of fatty acid biosynthesis II (plant): 2, 0
- Retinol metabolism: 2, 0
- Chloroalkane and chloroalkene degradation: 2, 0
- (aminomethyl)phosphonate degradation: 1, 0
- pyruvate fermentation to acetate and lactate I: 1, 0
- superoxide radicals degradation: 1, 0
- glucose and glucose-1-phosphate degradation: 1, 0
- superpathway of chorismate metabolism: 1, 0
- S-methyl-5-thio-alpha-D-ribose 1-phosphate degradation II: 1, 0
- beta-alanine biosynthesis II: 1, 0
- Synthesis and degradation of ketone bodies: 1, 0
- superpathway of (Kdo)2-lipid A biosynthesis: 1, 0
- sedoheptulose bisphosphate bypass: 1, 0
- L-lysine biosynthesis I: 1, 0
- C5-Branched dibasic acid metabolism: 1, 0
- Lysine degradation: 1, 0
- superpathway of seleno-compound metabolism: 1, 0
- catechol degradation to beta-ketoadipate: 1, 0
- D-Arginine and D-ornithine metabolism: 1, 0
- lactose degradation II: 1, 0
- Tyrosine metabolism: 1, 0
- Toluene degradation: 1, 0
- Dioxin degradation: 1, 0
- Ethylbenzene degradation: 1, 0
- poly(ribitol phosphate) wall teichoic acid biosynthesis I (B. subtilis): 1, 0
- Xylene degradation: 1, 0
- Biosynthesis of ansamycins: 1, 0
- Caprolactam degradation: 1, 0
- colanic acid building blocks biosynthesis: 1, 0
- 2'-deoxymugineic acid phytosiderophore biosynthesis: 1, 0
- oxalate degradation II: 1, 0
- long-chain fatty acid activation: 1, 0
- N-Glycan biosynthesis: 1, 0
- S-adenosyl-L-methionine cycle I: 1, 0
- Penicillin and cephalosporin biosynthesis: 1, 0
- UREA CYCLE: 1, 0
- vancomycin resistance I: 1, 0
- Biosynthesis of unsaturated fatty acids: 1, 0
- Fluorobenzoate degradation: 1, 0
- superpathway of cytosolic glycolysis (plants), pyruvate dehydrogenase and TCA cycle: 1, 0
- palmitate biosynthesis I (animals and fungi): 1, 0
- superpathway of branched chain amino acid biosynthesis: 1, 0
- Flavone and flavonol biosynthesis: 1, 0
- sulfide oxidation III (persulfide dioxygenase): 1, 0
- ketogluconate metabolism: 1, 0
- ATP biosynthesis: 1, 0
- L-leucine degradation I: 1, 0

Biomass reaction Biomass_Bacteria: 54.613 H2O + 59.98 ATP + 0.001787 NAD + 4.5e-05 NADH + 0.000335 NADPH + 0.000112 NADP + 0.000168 CoA + 0.01128 NH3 + 0.000223 FAD + 0.000223 Pyridoxal phosphate + 0.000223 S-Adenosyl-L-methionine + 0.000279 Acetyl-CoA + 0.2557 L-Glutamate + 0.000223 Heme + 0.003008 Mn2+ + 0.5953 Glycine + 0.003008 Zn2+ + 0.4991 L-Alanine + 0.2091 GTP + 0.3334 L-Lysine + 0.2342 L-Aspartate + 0.000223 GSH + 0.00376 Sulfate + 0.2874 L-Arginine + 0.1298 CTP + 0.2557 L-Glutamine + 0.2097 L-Serine + 0.000223 TPP + 0.003008 Cu2+ + 0.1493 L-Methionine + 0.1401 UTP + 0.004512 Ca2+ + 0.05523 L-Tryptophan + 0.18 L-Phenylalanine + 0.134 L-Tyrosine + 3.1e-05 Malonyl-CoA + 9.8e-05 Succinyl-CoA + 0.08899 L-Cysteine + 0.000223 Tetrahydrofolate + 0.004512 Cl- + 0.4378 L-Leucine + 0.02481 dATP + 0.03327 Putrescine + 0.0921 L-Histidine + 0.000223 5-10-Methylenetetrahydrofolate + 0.2148 L-Proline + 0.2342 L-Asparagine + 0.003008 Co2+ + 0.4119 L-Valine + 0.2465 L-Threonine + 0.000223 10-Formyltetrahydrofolate + 0.000223 Chorismate + 0.000223 Riboflavin + 0.02561 dGTP + 0.007519 Mg + 0.006744 Spermidine + 0.2823 L-Isoleucine + 0.000223 5-Methyltetrahydrofolate + 0.02561 dCTP + 0.02481 TTP + 0.000223 Siroheme + 5.5e-05 Bactoprenyl diphosphate + 0.006767 Fe2+ + 0.006767 fe3 + 0.001345 two linked disacharide tripeptide murein units (uncrosslinked, middle of chain) + 0.000605 two disacharide linked murein units, tripeptide crosslinked tetrapeptide (A2pm->D-ala) (middle of chain) + 0.005381 two linked disacharide tetrapeptide murein units (uncrosslinked, middle of chain) + 0.005448 two disacharide linked murein units, tetrapeptide corsslinked tetrapeptide (A2pm->D-ala) (middle of chain) + 0.000673 three disacharide linked murein units (tetrapeptide crosslinked tetrapeptide (A2pm->D-ala) & tetrapeptide corsslinked tetrapeptide (A2pm->D-ala)) (middle of chain) => 59.81 ADP + 58.8062 Phosphate + 0.7498 PPi + 59.81 H+ + Biomass